Cell Envelope Biosynthesis in Acidipropionibacterium thoenii DSM 20276
Subsystem of EMBL GEMs Acidipropionibacterium thoenii DSM 20276, a genome-scale metabolic model of Acidipropionibacterium thoenii DSM 20276. It holds 114 reactions and 36 genes.
The model file names no subsystems; reactions are grouped by the subsystem or pathway that their identifiers have in BiGG, VMH, KEGG or MetaCyc, so a group may be only a fragment of its pathway.

- Acetoacetyl-ACP + H+ + NADPH <-> (3R)-3-Hydroxyacyl-[acyl-carrier protein] + NADP+ in the cytosol. 3-oxoacyl-[acyl-carrier-protein] reductase (n-C4:0) (EC 1.1.1.100), encoded by WP_027587059.1 or WP_027587264.1 or WP_051232715.1 or WP_051232835.1.
- (3R)-3-Hydroxyacyl-[acyl-carrier protein] -> But-2-enoyl-[acyl-carrier protein] + H2O in the cytosol. 3-hydroxyacyl-[acyl-carrier-protein] dehydratase (n-C4:0) (EC 4.2.1.58), encoded by WP_036925102.1.
- But-2-enoyl-[acyl-carrier protein] + H+ + NADPH -> Butyryl-ACP (n-C4:0ACP) + NADP+ in the cytosol. Enoyl-[acyl-carrier-protein] reductase (NADPH) (n-C4:0) (EC 2.3.1.86), no gene assigned.
- Butyryl-ACP (n-C4:0ACP) + H+ + Malonyl-[acyl-carrier protein] -> 3-Oxohexanoyl-[acyl-carrier protein] + Acyl carrier protein + CO2 in the cytosol. 3-oxoacyl-[acyl-carrier-protein] synthase (n-C6:0) (EC 2.3.1.86), encoded by WP_027587497.1.
- 3-Oxohexanoyl-[acyl-carrier protein] + H+ + NADPH <-> (R)-3-Hydroxyhexanoyl-[acyl-carrier protein] + NADP+ in the cytosol. 3-oxoacyl-[acyl-carrier-protein] reductase (n-C6:0) (EC 2.3.1.86), encoded by WP_027587059.1 or WP_027587264.1 or WP_051232715.1 or WP_051232835.1.
- (R)-3-Hydroxyhexanoyl-[acyl-carrier protein] -> H2O + Trans-Hex-2-enoyl-[acyl-carrier protein] in the cytosol. 3-hydroxyacyl-[acyl-carrier-protein] dehydratase (n-C6:0) (EC 4.2.1.59), encoded by WP_036925102.1.
- H+ + NADH + Trans-Hex-2-enoyl-[acyl-carrier protein] -> Hexanoyl-ACP (n-C6:0ACP) + NAD+ in the cytosol. Enoyl-[acyl-carrier-protein] reductase (NADH) (n-C6:0) (EC 2.3.1.-), no gene assigned.
- H+ + Hexanoyl-ACP (n-C6:0ACP) + Malonyl-[acyl-carrier protein] -> 3-Oxooctanoyl-[acyl-carrier protein] + Acyl carrier protein + CO2 in the cytosol. 3-oxoacyl-[acyl-carrier-protein] synthase (n-C8:0) (EC 2.3.1.86), encoded by WP_027587497.1.
- 3-Oxooctanoyl-[acyl-carrier protein] + H+ + NADPH <-> (R)-3-Hydroxyoctanoyl-[acyl-carrier protein] + NADP+ in the cytosol. 3-oxoacyl-[acyl-carrier-protein] reductase (n-C8:0) (EC 2.3.1.86), encoded by WP_027587059.1 or WP_027587264.1 or WP_051232715.1 or WP_051232835.1.
- (R)-3-Hydroxyoctanoyl-[acyl-carrier protein] -> H2O + Trans-Oct-2-enoyl-[acyl-carrier protein] in the cytosol. 3-hydroxyacyl-[acyl-carrier-protein] dehydratase (n-C8:0) (EC 4.2.1.59), encoded by WP_036925102.1.
- H+ + NADH + Trans-Oct-2-enoyl-[acyl-carrier protein] -> NAD+ + Octanoyl-ACP (n-C8:0ACP) in the cytosol. Enoyl-[acyl-carrier-protein] reductase (NADH) (n-C8:0) (EC 2.3.1.-), no gene assigned.
- H+ + Malonyl-[acyl-carrier protein] + Octanoyl-ACP (n-C8:0ACP) -> 3-Oxodecanoyl-[acyl-carrier protein] + Acyl carrier protein + CO2 in the cytosol. 3-oxoacyl-[acyl-carrier-protein] synthase (n-C10:0) (EC 2.3.1.86), encoded by WP_027587497.1.
- 3-Oxodecanoyl-[acyl-carrier protein] + H+ + NADPH <-> (R)-3-Hydroxydecanoyl-[acyl-carrier protein] + NADP+ in the cytosol. 3-oxoacyl-[acyl-carrier-protein] reductase (n-C10:0) (EC 2.3.1.86), encoded by WP_027587059.1 or WP_027587264.1 or WP_051232715.1 or WP_051232835.1.
- (R)-3-Hydroxydecanoyl-[acyl-carrier protein] -> H2O + Trans-Dec-2-enoyl-[acyl-carrier protein] in the cytosol. 3-hydroxyacyl-[acyl-carrier-protein] dehydratase (n-C10:0) (EC 4.2.1.59), encoded by WP_036925102.1.
- Trans-Dec-2-enoyl-[acyl-carrier protein] <-> Cis-dec-3-enoyl-[acyl-carrier protein] (n-C10:1) in the cytosol. Trans-2-decenoyl-ACP isomerase, encoded by WP_036925102.1.
- Cis-dec-3-enoyl-[acyl-carrier protein] (n-C10:1) + H+ + Malonyl-[acyl-carrier protein] -> 3-oxo-cis-dodec-5-enoyl-[acyl-carrier protein] + Acyl carrier protein + CO2 in the cytosol. 3-oxoacyl-[acyl-carrier-protein] synthase (n-C12:1) (EC 2.3.1.41), encoded by WP_027587497.1.
- 3-oxo-cis-dodec-5-enoyl-[acyl-carrier protein] + H+ + NADPH -> (R)-3-hydroxy-cis-dodec-5-enoyl-[acyl-carrier protein] + NADP+ in the cytosol. 3-oxoacyl-[acyl-carrier-protein] reductase (n-C12:1) (EC 1.1.1.100), encoded by WP_027587059.1 or WP_027587264.1 or WP_051232715.1 or WP_051232835.1.
- (R)-3-hydroxy-cis-dodec-5-enoyl-[acyl-carrier protein] -> H2O + Trans-3-cis-5-dodecenoyl-[acyl-carrier protein] in the cytosol. 3-hydroxyacyl-[acyl-carrier-protein] dehydratase (n-C12:1) (EC 4.2.1.61), encoded by WP_036925102.1.
- H+ + NADH + Trans-3-cis-5-dodecenoyl-[acyl-carrier protein] -> Cis-dodec-5-enoyl-[acyl-carrier protein] (n-C12:1) + NAD+ in the cytosol. Enoyl-[acyl-carrier-protein] reductase (NADH) (n-C12:1) (EC 1.3.1.9), no gene assigned.
- Cis-dodec-5-enoyl-[acyl-carrier protein] (n-C12:1) + H+ + Malonyl-[acyl-carrier protein] -> 3-oxo-cis-myristol-7-eoyl-[acyl-carrier protein] + Acyl carrier protein + CO2 in the cytosol. 3-oxoacyl-[acyl-carrier-protein] synthase (n-C14:1) (EC 2.3.1.41), encoded by WP_027587497.1.
- 3-oxo-cis-myristol-7-eoyl-[acyl-carrier protein] + H+ + NADPH -> (R)-3-hydroxy-cis-myristol-7-eoyl-[acyl-carrier protein] + NADP+ in the cytosol. 3-oxoacyl-[acyl-carrier-protein] reductase (n-C14:1) (EC 1.1.1.100), encoded by WP_027587059.1 or WP_027587264.1 or WP_051232715.1 or WP_051232835.1.
- (R)-3-hydroxy-cis-myristol-7-eoyl-[acyl-carrier protein] -> H2O + Trans-3-cis-7-myristoleoyl-[acyl-carrier protein] in the cytosol. 3-hydroxyacyl-[acyl-carrier-protein] dehydratase (n-C14:1) (EC 4.2.1.61), encoded by WP_036925102.1.
- H+ + NADH + Trans-3-cis-7-myristoleoyl-[acyl-carrier protein] -> NAD+ + Cis-tetradec-7-enoyl-[acyl-carrier protein] (n-C14:1) in the cytosol. Enoyl-[acyl-carrier-protein] reductase (NADH) (n-C14:1) (EC 1.3.1.9), no gene assigned.
- H+ + Malonyl-[acyl-carrier protein] + Cis-tetradec-7-enoyl-[acyl-carrier protein] (n-C14:1) -> 3-oxo-cis-palm-9-eoyl-[acyl-carrier protein] + Acyl carrier protein + CO2 in the cytosol. 3-oxoacyl-[acyl-carrier-protein] synthase (n-C16:1) (EC 2.3.1.41), encoded by WP_027587497.1.
- 3-oxo-cis-palm-9-eoyl-[acyl-carrier protein] + H+ + NADPH -> (R)-3-hydroxy-cis-palm-9-eoyl-[acyl-carrier protein] + NADP+ in the cytosol. 3-oxoacyl-[acyl-carrier-protein] reductase (n-C16:1) (EC 1.1.1.100), encoded by WP_027587059.1 or WP_027587264.1 or WP_051232715.1 or WP_051232835.1.
- (R)-3-hydroxy-cis-palm-9-eoyl-[acyl-carrier protein] -> H2O + Trans-3-cis-9-palmitoleoyl-[acyl-carrier protein] in the cytosol. 3-hydroxyacyl-[acyl-carrier-protein] dehydratase (n-C16:1) (EC 4.2.1.61), encoded by WP_036925102.1.
- H+ + NADPH + Trans-3-cis-9-palmitoleoyl-[acyl-carrier protein] -> Cis-hexadec-9-enoyl-[acyl-carrier protein] (n-C16:1) + NADP+ in the cytosol. Enoyl-[acyl-carrier-protein] reductase (NADPH) (n-C16:1) (EC 1.3.1.10), no gene assigned.
- H+ + Cis-hexadec-9-enoyl-[acyl-carrier protein] (n-C16:1) + Malonyl-[acyl-carrier protein] -> 3-oxo-cis-vacc-11-enoyl-[acyl-carrier protein] + Acyl carrier protein + CO2 in the cytosol. 3-oxoacyl-[acyl-carrier-protein] synthase (n-C18:1) (EC 2.3.1.179), encoded by WP_027587497.1.
- 3-oxo-cis-vacc-11-enoyl-[acyl-carrier protein] + H+ + NADPH -> (R)-3-hydroxy-cis-vacc-11-enoyl-[acyl-carrier protein] + NADP+ in the cytosol. 3-oxoacyl-[acyl-carrier-protein] reductase (n-C18:1) (EC 1.1.1.100), encoded by WP_027587059.1 or WP_027587264.1 or WP_051232715.1 or WP_051232835.1.
- (R)-3-hydroxy-cis-vacc-11-enoyl-[acyl-carrier protein] -> H2O + Trans-3-cis-11-vacceoyl-[acyl-carrier protein] in the cytosol. 3-hydroxyacyl-[acyl-carrier-protein] dehydratase (n-C18:1) (EC 4.2.1.61), encoded by WP_036925102.1.
- H+ + NADH + Trans-3-cis-11-vacceoyl-[acyl-carrier protein] -> NAD+ + Cis-octadec-11-enoyl-[acyl-carrier protein] (n-C18:1) in the cytosol. Enoyl-[acyl-carrier-protein] reductase (NADH) (n-C18:1) (EC 1.3.1.9), no gene assigned.
- Acyl carrier protein + ATP + Tetradecanoate (n-C14:0) -> AMP + Myristoyl-ACP (n-C14:0ACP) + Diphosphate in the cytosol. Acyl-[acyl-carrier-protein] synthetase (n-C14:0) (EC 6.2.1.20), encoded by WP_027587801.1.
- H+ + Malonyl-[acyl-carrier protein] + Myristoyl-ACP (n-C14:0ACP) -> 3-Oxohexadecanoyl-[acyl-carrier protein] + Acyl carrier protein + CO2 in the cytosol. 3-oxoacyl-[acyl-carrier-protein] synthase (n-C16:0) (EC 2.3.1.86), encoded by WP_027587497.1.
- 3-Oxohexadecanoyl-[acyl-carrier protein] + H+ + NADPH <-> R-3-hydroxypalmitoyl-[acyl-carrier protein] + NADP+ in the cytosol. 3-oxoacyl-[acyl-carrier-protein] reductase (n-C16:0) (EC 2.3.1.86), encoded by WP_027587059.1 or WP_027587264.1 or WP_051232715.1 or WP_051232835.1.
- R-3-hydroxypalmitoyl-[acyl-carrier protein] -> H2O + Trans-Hexadec-2-enoyl-[acyl-carrier protein] in the cytosol. 3-hydroxyacyl-[acyl-carrier-protein] dehydratase (n-C16:0) (EC 4.2.1.59), encoded by WP_036925102.1.
- H+ + NADH + Trans-Hexadec-2-enoyl-[acyl-carrier protein] -> NAD+ + Palmitoyl-ACP (n-C16:0ACP) in the cytosol. Enoyl-[acyl-carrier-protein] reductase (NADH) (n-C16:0) (EC 1.3.1.9), no gene assigned.
- H+ + Malonyl-[acyl-carrier protein] + Palmitoyl-ACP (n-C16:0ACP) -> 3-Oxooctadecanoyl-[acyl-carrier protein] + Acyl carrier protein + CO2 in the cytosol. 3-oxoacyl-[acyl-carrier-protein] synthase (n-C18:0) (EC 2.3.1.41), encoded by WP_027587497.1.
- 3-Oxooctadecanoyl-[acyl-carrier protein] + H+ + NADPH <-> (R)-3-Hydroxyoctadecanoyl-[acyl-carrier protein] + NADP+ in the cytosol. 3-oxoacyl-[acyl-carrier-protein] reductase (n-C18:0) (EC 1.1.1.100), encoded by WP_027587059.1 or WP_027587264.1 or WP_051232715.1 or WP_051232835.1.
- (R)-3-Hydroxyoctadecanoyl-[acyl-carrier protein] -> H2O + Trans-octadec-2-enoyl-[acyl-carrier protein] in the cytosol. 3-hydroxyacyl-[acyl-carrier-protein] dehydratase (n-C18:0) (EC 4.2.1.61), encoded by WP_036925102.1.
- H+ + NADH + Trans-octadec-2-enoyl-[acyl-carrier protein] -> NAD+ + Octadecanoyl-ACP (n-C18:0ACP) in the cytosol. Enoyl-[acyl-carrier-protein] reductase (NADH) (n-C18:0) (EC 1.3.1.9), no gene assigned.
- Acyl carrier protein + ATP + Tetradecenoate (n-C14:1) -> AMP + Diphosphate + Cis-tetradec-7-enoyl-[acyl-carrier protein] (n-C14:1) in the cytosol. Acyl-[acyl-carrier-protein] synthetase  (n-C14:1) (EC 6.2.1.20), encoded by WP_027587801.1.
- Acyl carrier protein + ATP + Hexadecanoate (n-C16:0) -> AMP + Palmitoyl-ACP (n-C16:0ACP) + Diphosphate in the cytosol. Acyl-[acyl-carrier-protein] synthetase  (n-C16:0) (EC 6.2.1.20), encoded by WP_027587801.1.
- Acyl carrier protein + ATP + Hexadecenoate (n-C16:1) -> AMP + Cis-hexadec-9-enoyl-[acyl-carrier protein] (n-C16:1) + Diphosphate in the cytosol. Acyl-[acyl-carrier-protein] synthetase  (n-C16:1), encoded by WP_027587801.1.
- Acyl carrier protein + ATP + Octadecenoate (n-C18:1) -> AMP + Cis-octadec-11-enoyl-[acyl-carrier protein] (n-C18:1) + Diphosphate in the cytosol. Acyl-[acyl-carrier-protein] synthetase  (n-C18:1), encoded by WP_027587801.1.
- Acyl carrier protein + ATP + Octadecanoate (n-C18:0) -> AMP + Octadecanoyl-ACP (n-C18:0ACP) + Diphosphate in the cytosol. Acyl-[acyl-carrier-protein] synthetase  (n-C18:0) (EC 6.2.1.20), encoded by WP_027587801.1.
- Acyl carrier protein + ATP + Dodecanoate (n-C12:0) -> AMP + Dodecanoyl-ACP (n-C12:0ACP) + Diphosphate in the cytosol. Acyl-[acyl-carrier-protein] synthetase  (n-C12:0) (EC 6.2.1.), encoded by WP_027587801.1.
- Dodecanoyl-ACP (n-C12:0ACP) + H+ + Malonyl-[acyl-carrier protein] -> 3-Oxotetradecanoyl-[acyl-carrier protein] + Acyl carrier protein + CO2 in the cytosol. 3-oxoacyl-[acyl-carrier-protein] synthase (n-C14:0) (EC 2.3.1.86), encoded by WP_027587497.1.
- 3-Oxotetradecanoyl-[acyl-carrier protein] + H+ + NADPH <-> (R)-3-Hydroxytetradecanoyl-[acyl-carrier protein] + NADP+ in the cytosol. 3-oxoacyl-[acyl-carrier-protein] reductase (n-C14:0) (EC 2.3.1.86), encoded by WP_027587059.1 or WP_027587264.1 or WP_051232715.1 or WP_051232835.1.
- (R)-3-Hydroxytetradecanoyl-[acyl-carrier protein] -> H2O + Trans-Tetradec-2-enoyl-[acyl-carrier protein] in the cytosol. 3-hydroxyacyl-[acyl-carrier-protein] dehydratase (n-C14:0) (EC 4.2.1.59), encoded by WP_036925102.1.
- H+ + NADPH + Trans-Tetradec-2-enoyl-[acyl-carrier protein] -> Myristoyl-ACP (n-C14:0ACP) + NADP+ in the cytosol. Enoyl-[acyl-carrier-protein] reductase (NADPH) (n-C14:0) (EC 2.3.1.86), no gene assigned.
- Acyl carrier protein + ATP + Decanoate (n-C10:0) -> AMP + Decanoyl-ACP (n-C10:0ACP) + Diphosphate in the cytosol. Acyl-[acyl-carrier-protein] synthetase  (n-C10:0) (EC 6.2.1.20), encoded by WP_027587801.1.
- Decanoyl-ACP (n-C10:0ACP) + H+ + Malonyl-[acyl-carrier protein] -> 3-Oxododecanoyl-[acyl-carrier protein] + Acyl carrier protein + CO2 in the cytosol. 3-oxoacyl-[acyl-carrier-protein] synthase (n-C12:0) (EC 2.3.1.86), encoded by WP_027587497.1.
- 3-Oxododecanoyl-[acyl-carrier protein] + H+ + NADPH <-> (R)-3-Hydroxydodecanoyl-[acyl-carrier protein] + NADP+ in the cytosol. 3-oxoacyl-[acyl-carrier-protein] reductase (n-C12:0) (EC 2.3.1.86), encoded by WP_027587059.1 or WP_027587264.1 or WP_051232715.1 or WP_051232835.1.
- (R)-3-Hydroxydodecanoyl-[acyl-carrier protein] -> H2O + Trans-Dodec-2-enoyl-[acyl-carrier protein] in the cytosol. 3-hydroxyacyl-[acyl-carrier-protein] dehydratase (n-C12:0) (EC 4.2.1.59), encoded by WP_036925102.1.
- H+ + NADH + Trans-Dodec-2-enoyl-[acyl-carrier protein] -> Dodecanoyl-ACP (n-C12:0ACP) + NAD+ in the cytosol. Enoyl-[acyl-carrier-protein] reductase (NADH) (n-C12:0) (EC 2.3.1.-), no gene assigned.
- Acyl carrier protein + ATP + Octanoate (n-C8:0) -> AMP + Octanoyl-ACP (n-C8:0ACP) + Diphosphate in the cytosol. Acyl-[acyl-carrier-protein] synthetase  (n-C8:0) (EC 6.2.1.), encoded by WP_027587801.1.
- 2 D-Alanine + ATP <-> ADP + D-Alanyl-D-alanine + H+ + Phosphate in the cytosol. D-alanine-D-alanine ligase (reversible) (EC 6.3.2.4), encoded by WP_027586341.1 or WP_051232599.1.
- D-Alanyl-D-alanine + ATP + UDP-N-acetylmuramoyl-L-alanyl-D-gamma-glutamyl-meso-2,6-diaminopimelate -> ADP + H+ + Phosphate + UDP-N-acetylmuramoyl-L-alanyl-D-glutamyl-meso-2,6-diaminopimeloyl-D-alanyl-D-alanine in the cytosol. UDP-N-acetylmuramoyl-L-alanyl-D-glutamyl-meso-2,6-diaminopimeloyl-D-alanyl-D-alanine synthetase (EC 6.3.2.10), encoded by WP_027587998.1.
- Undecaprenyl phosphate + UDP-N-acetylmuramoyl-L-alanyl-D-glutamyl-meso-2,6-diaminopimeloyl-D-alanyl-D-alanine -> Undecaprenyl-diphospho-N-acetylmuramoyl-L-alanyl-D-glutamyl-meso-2,6-diaminopimeloyl-D-alanyl-D-alanine + UMP in the cytosol. Phospho-N-acetylmuramoyl-pentapeptide-transferase (meso-2,6-diaminopimelate) (EC 2.7.8.13), encoded by WP_027587999.1.
- UDP-N-acetyl-D-glucosamine + Undecaprenyl-diphospho-N-acetylmuramoyl-L-alanyl-D-glutamyl-meso-2,6-diaminopimeloyl-D-alanyl-D-alanine -> H+ + Undecaprenyl-diphospho-N-acetylmuramoyl-(N-acetylglucosamine)-L-ala-D-glu-meso-2,6-diaminopimeloyl-D-ala-D-ala + UDP in the cytosol. UDP-N-acetylglucosamine-N-acetylmuramyl-(pentapeptide)pyrophosphoryl-undecaprenol N-acetylglucosamine transferase (EC 2.4.1.227), encoded by WP_027588002.1.
- Undecaprenyl-diphospho-N-acetylmuramoyl-(N-acetylglucosamine)-L-ala-D-glu-meso-2,6-diaminopimeloyl-D-ala-D-ala [cytosol] <-> Undecaprenyl-diphospho-N-acetylmuramoyl-(N-acetylglucosamine)-L-ala-D-glu-meso-2,6-diaminopimeloyl-D-ala-D-ala [extracellular space]. PBP substrate translocator, encoded by WP_084648270.1.
- Two linked disacharide pentapeptide murein units (uncrosslinked, middle of chain) + Undecaprenyl-diphospho-N-acetylmuramoyl-(N-acetylglucosamine)-L-ala-D-glu-meso-2,6-diaminopimeloyl-D-ala-D-ala -> H+ + Three linked disacharide pentapeptide murein units (uncrosslinked, middle of chain) + Undecaprenyl diphosphate in the extracellular space. Murein polymerizing transglycosylase 2 (three linked units), encoded by WP_084648303.1.
- Three linked disacharide pentapeptide murein units (uncrosslinked, middle of chain) -> 2 D-Alanine + Three disacharide linked murein units (pentapeptide crosslinked tetrapeptide (A2pm->D-ala) tetrapeptide corsslinked tetrapeptide (A2pm->D-ala)) (middle of chain) in the extracellular space. Murein crosslinking transpeptidase 1A:(A2pm->D-ala) (periplasm), encoded by WP_084648303.1.
- 2 Undecaprenyl-diphospho-N-acetylmuramoyl-(N-acetylglucosamine)-L-ala-D-glu-meso-2,6-diaminopimeloyl-D-ala-D-ala -> 2 H+ + Two linked disacharide pentapeptide murein units (uncrosslinked, middle of chain) + 2 Undecaprenyl diphosphate in the extracellular space. Murein polymerizing transglycosylase, encoded by WP_084648303.1.
- Two linked disacharide pentapeptide murein units (uncrosslinked, middle of chain) -> D-Alanine + Two disacharide linked murein units, pentapeptide crosslinked tetrapeptide (A2pm->D-ala) (middle of chain) in the extracellular space. Murein crosslinking transpeptidase 1A:(A2pm->D-ala) (periplasm), encoded by WP_084648303.1.
- Two linked disacharide pentapeptide murein units (uncrosslinked, middle of chain) -> D-Alanyl-D-alanine + Two disacharide linked murein units, pentapeptide corsslinked tripeptide (A2pm->A2pm) (middle of chain) in the extracellular space. Murein crosslinking transpeptidase 1B:(A2pm->A2pm) (periplasm), encoded by WP_084648303.1.
- Ethanolamine -> Acetaldehyde + Ammonium in the cytosol. Ethanolamine ammonia-lyase (EC 4.3.1.7), no gene assigned.
- ATP [cytosol] + CoA [cytosol] + Decanoate (n-C10:0) [periplasm] + H+ [periplasm] -> AMP [cytosol] + Decanoyl-CoA (n-C10:0CoA) [cytosol] + H+ [cytosol] + Diphosphate [cytosol]. Fatty-acid-CoA ligase (decanoate transport via vectoral Co-A coupling), encoded by WP_027586379.1 or WP_036925395.1 or WP_071162163.1.
- Decanoyl-CoA (n-C10:0CoA) + H2O -> CoA + Decanoate (n-C10:0) + H+ in the cytosol. Fatty-acid-CoA thioesterase (decanoate) (EC 3.1.2.2), encoded by WP_027586681.1.
- ATP [cytosol] + CoA [cytosol] + Dodecanoate (n-C12:0) [periplasm] + H+ [periplasm] -> AMP [cytosol] + Dodecanoyl-CoA (n-C12:0CoA) [cytosol] + H+ [cytosol] + Diphosphate [cytosol]. Fatty-acid-CoA ligase (dodecanoate transport via vectoral Co-A coupling), encoded by WP_027586379.1 or WP_036925395.1 or WP_071162163.1.
- Dodecanoyl-CoA (n-C12:0CoA) + H2O -> CoA + Dodecanoate (n-C12:0) + H+ in the cytosol. Fatty-acid-CoA thioesterase (dodecanoate) (EC 3.1.2.2), encoded by WP_027586681.1.
- ATP [cytosol] + CoA [cytosol] + H+ [periplasm] + Tetradecanoate (n-C14:0) [periplasm] -> AMP [cytosol] + H+ [cytosol] + Diphosphate [cytosol] + Tetradecanoyl-CoA (n-C14:0CoA) [cytosol]. Fatty-acid-CoA ligase (tetradecanoate transport via vectoral Co-A coupling), encoded by WP_027586379.1 or WP_036925395.1 or WP_071162163.1.
- H2O + Tetradecanoyl-CoA (n-C14:0CoA) -> CoA + H+ + Tetradecanoate (n-C14:0) in the cytosol. Fatty-acid-CoA thioesterase (tetradecanoate) (EC 3.1.2.2), encoded by WP_027586681.1.
- ATP [cytosol] + CoA [cytosol] + H+ [periplasm] + Tetradecenoate (n-C14:1) [periplasm] -> AMP [cytosol] + H+ [cytosol] + Diphosphate [cytosol] + Tetradecenoyl-CoA (n-C14:1CoA) [cytosol]. Fatty-acid-CoA ligase (tetradecenoate transport via vectoral Co-A coupling), encoded by WP_027586379.1 or WP_036925395.1 or WP_071162163.1.
- H2O + Tetradecenoyl-CoA (n-C14:1CoA) -> CoA + H+ + Tetradecenoate (n-C14:1) in the cytosol. Fatty-acid-CoA thioesterase (tetradecenoate), encoded by WP_027586681.1.
- ATP [cytosol] + CoA [cytosol] + H+ [periplasm] + Hexadecanoate (n-C16:0) [periplasm] -> AMP [cytosol] + H+ [cytosol] + Palmitoyl-CoA (n-C16:0CoA) [cytosol] + Diphosphate [cytosol]. Fatty-acid-CoA ligase (hexadecanoate transport via vectoral Co-A coupling), encoded by WP_027586379.1 or WP_036925395.1 or WP_071162163.1.
- H2O + Palmitoyl-CoA (n-C16:0CoA) -> CoA + H+ + Hexadecanoate (n-C16:0) in the cytosol. Fatty-acid-CoA thioesterase (hexadecanoate) (EC 3.1.2.22), encoded by WP_027586681.1.
- ATP [cytosol] + CoA [cytosol] + H+ [periplasm] + Hexadecenoate (n-C16:1) [periplasm] -> AMP [cytosol] + H+ [cytosol] + Hexadecenoyl-CoA (n-C16:1CoA) [cytosol] + Diphosphate [cytosol]. Fatty-acid-CoA ligase (hexadecenoate transport via vectoral Co-A coupling), encoded by WP_027586379.1 or WP_036925395.1 or WP_071162163.1.
- H2O + Hexadecenoyl-CoA (n-C16:1CoA) -> CoA + H+ + Hexadecenoate (n-C16:1) in the cytosol. Fatty-acid-CoA thioesterase (hexadecenoate), encoded by WP_027586681.1.
- ATP [cytosol] + CoA [cytosol] + H+ [periplasm] + Octadecanoate (n-C18:0) [periplasm] -> AMP [cytosol] + H+ [cytosol] + Diphosphate [cytosol] + Stearoyl-CoA (n-C18:0CoA) [cytosol]. Fatty-acid-CoA ligase (octadecanoate transport via vectoral Co-A coupling), encoded by WP_027586379.1 or WP_036925395.1 or WP_071162163.1.
- H2O + Stearoyl-CoA (n-C18:0CoA) -> CoA + H+ + Octadecanoate (n-C18:0) in the cytosol. Fatty-acid-CoA thioesterase (octadecanoate) (EC 3.1.2.2), encoded by WP_027586681.1.
- ATP [cytosol] + CoA [cytosol] + H+ [periplasm] + Octadecenoate (n-C18:1) [periplasm] -> AMP [cytosol] + H+ [cytosol] + Octadecenoyl-CoA (n-C18:1CoA) [cytosol] + Diphosphate [cytosol]. Fatty-acid-CoA ligase (octadecenoate transport via vectoral Co-A coupling), encoded by WP_027586379.1 or WP_036925395.1 or WP_071162163.1.
- H2O + Octadecenoyl-CoA (n-C18:1CoA) -> CoA + H+ + Octadecenoate (n-C18:1) in the cytosol. Fatty-acid-CoA thioesterase (octadecenoate), encoded by WP_027586681.1.
- ATP [cytosol] + CoA [cytosol] + H+ [periplasm] + Hexanoate (n-C6:0) [periplasm] -> AMP [cytosol] + H+ [cytosol] + Hexanoyl-CoA (n-C6:0CoA) [cytosol] + Diphosphate [cytosol]. Fatty-acid-CoA ligase (hexanoate transport via vectoral Co-A coupling), encoded by WP_027586379.1 or WP_036925395.1 or WP_071162163.1.
- H2O + Hexanoyl-CoA (n-C6:0CoA) -> CoA + H+ + Hexanoate (n-C6:0) in the cytosol. Fatty-acid-CoA thioesterase (hexanoate), encoded by WP_027586681.1.
- ATP [cytosol] + CoA [cytosol] + H+ [periplasm] + Octanoate (n-C8:0) [periplasm] -> AMP [cytosol] + H+ [cytosol] + Octanoyl-CoA (n-C8:0CoA) [cytosol] + Diphosphate [cytosol]. Fatty-acid-CoA ligase (octanoate transport via vectoral Co-A coupling), encoded by WP_027586379.1 or WP_036925395.1 or WP_071162163.1.
- H2O + Octanoyl-CoA (n-C8:0CoA) -> CoA + H+ + Octanoate (n-C8:0) in the cytosol. Fatty-acid-CoA thioesterase (octanoate), encoded by WP_027586681.1.
- Acetyl-CoA + D-Glucosamine 1-phosphate -> N-Acetyl-D-glucosamine 1-phosphate + CoA + H+ in the cytosol. Glucosamine-1-phosphate N-acetyltransferase (EC 2.3.1.157), encoded by WP_027588311.1 or WP_051232881.1 or WP_084648385.1.
- N-Acetyl-D-glucosamine 1-phosphate + H+ + UTP -> Diphosphate + UDP-N-acetyl-D-glucosamine in the cytosol. UDP-N-acetylglucosamine diphosphorylase (EC 2.7.7.23), encoded by WP_027588311.1 or WP_051232881.1 or WP_084648385.1.
- Phosphoenolpyruvate + UDP-N-acetyl-D-glucosamine -> Phosphate + UDP-N-acetyl-3-O-(1-carboxyvinyl)-D-glucosamine in the cytosol. UDP-N-acetylglucosamine 1-carboxyvinyltransferase (EC 2.5.1.7), encoded by WP_036924249.1.
- H+ + NADPH + UDP-N-acetyl-3-O-(1-carboxyvinyl)-D-glucosamine -> NADP+ + UDP-N-acetylmuramate in the cytosol. UDP-N-acetylenolpyruvoylglucosamine reductase (EC 1.3.1.98), encoded by WP_084648473.1.
- L-Alanine + ATP + UDP-N-acetylmuramate -> ADP + H+ + Phosphate + UDP-N-acetylmuramoyl-L-alanine in the cytosol. UDP-N-acetylmuramoyl-L-alanine synthetase (EC 6.3.2.8), encoded by WP_027588003.1.
- ATP + D-Glutamate + UDP-N-acetylmuramoyl-L-alanine -> ADP + H+ + Phosphate + UDP-N-acetylmuramoyl-L-alanyl-D-glutamate in the cytosol. UDP-N-acetylmuramoyl-L-alanyl-D-glutamate synthetase (EC 6.3.2.9), encoded by WP_027588000.1.
- Meso-2,6-Diaminoheptanedioate + ATP + UDP-N-acetylmuramoyl-L-alanyl-D-glutamate -> ADP + H+ + Phosphate + UDP-N-acetylmuramoyl-L-alanyl-D-gamma-glutamyl-meso-2,6-diaminopimelate in the cytosol. UDP-N-acetylmuramoyl-L-alanyl-D-glutamyl-meso-2,6-diaminopimelate synthetase (EC 6.3.2.13), encoded by WP_084648502.1 or WP_084648537.1.
- CTP + D-Glucose 1-phosphate + H+ <-> Diphosphate + CDP-glucose in the cytosol. Alpha-D-glucose cytidylyltransferase (EC 2.7.7.33), no gene assigned.
- CDP-glucose -> H2O + CDP-4-dehydro-6-deoxy-D-glucose in the cytosol. CDP glucose 4 6 dehydratase (EC 4.2.1.45), no gene assigned.
- H+ + NADH + CDP-4-dehydro-6-deoxy-D-glucose -> H2O + NAD+ + CDP-4-dehydro-3-6-dideoxy-D-glucose in the cytosol. CDP 4 dehydro 6 deoxyglucose reductase, no gene assigned.
- H+ + NADH + CDP-4-dehydro-3-6-dideoxy-D-glucose -> NAD+ + CDP-abequose in the cytosol. CDP abequose synthase, no gene assigned.
- CDP-abequose + Undecaprenyl diphosphate galactose-rhamnose-mannose -> CDP + H+ + Undecaprenyl diphosphate galactose-rhamnose-mannose-abequose in the cytosol. Abequosyl transferase, no gene assigned.
- Acetyl-CoA + Undecaprenyl diphosphate galactose-rhamnose-mannose-abequose -> CoA + Undecaprenyl diphosphate galactose-rhamnose-mannose-abequose-acetyl in the cytosol. O-antigen Acetyl-Transferase, no gene assigned.
- DTTP + D-Glucose 1-phosphate + H+ -> DTDPglucose + Diphosphate in the cytosol. Glucose-1-phosphate thymidylyltransferase (EC 2.7.7.24), encoded by WP_027586995.1.
- DTDPglucose -> DTDP-4-dehydro-6-deoxy-D-glucose + H2O in the cytosol. DTDPglucose 4,6-dehydratase (EC 4.2.1.46), encoded by WP_027586994.1.
- DTDP-4-dehydro-6-deoxy-D-glucose -> DTDP-4-dehydro-6-deoxy-L-mannose in the cytosol. DTDP-4-dehydrorhamnose 3,5-epimerase (EC 5.1.3.13), no gene assigned.
- DTDP-4-dehydro-6-deoxy-L-mannose + H+ + NADPH -> DTDP-L-rhamnose + NADP+ in the cytosol. DTDP-4-dehydrorhamnose reductase (EC 1.1.1.133), no gene assigned.
- DTDP-L-rhamnose + Undecaprenyl diphosphate galactose -> DTDP + H+ + Undecaprenyl diphosphate galactose-rhamnose in the cytosol. Rhamnosyl transferase, no gene assigned.
- GDP-D-mannose + Undecaprenyl diphosphate galactose-rhamnose -> GDP + H+ + Undecaprenyl diphosphate galactose-rhamnose-mannose in the cytosol. Mannosyl transferase, no gene assigned.
- D-Glucose 1-phosphate + H+ + UTP -> Diphosphate + UDPglucose in the cytosol. UTP-glucose-1-phosphate uridylyltransferase (irreversible) (EC 2.7.7.9), encoded by WP_027587439.1.
- H2O + 2 NAD+ + UDPglucose -> 3 H+ + 2 NADH + UDP-D-glucuronate in the cytosol. UDPglucose 6-dehydrogenase (EC 1.1.1.22), encoded by WP_027586949.1 or WP_027588085.1.
- D-Fructose 6-phosphate + L-Glutamine -> D-Glucosamine 6-phosphate + L-Glutamate in the cytosol. Glutamine-fructose-6-phosphate transaminase (EC 2.6.1.16), encoded by WP_027587900.1.
- D-Glucosamine 1-phosphate <-> D-Glucosamine 6-phosphate in the cytosol. Phosphoglucosamine mutase (EC 5.4.2.10), no gene assigned.
- D-Glutamate <-> L-Glutamate in the cytosol. Glutamate racemase (EC 5.1.1.3), encoded by WP_051233016.1.
- GDP + H+ + D-Mannose 1-phosphate -> GDP-D-mannose + Phosphate in the cytosol. Mannose-1-phosphate guanylyltransferase (GDP) (EC 2.7.7.22), encoded by WP_027587969.1.
- H2O + Undecaprenyl diphosphate -> H+ + Phosphate + Undecaprenyl phosphate in the cytosol. Undecaprenyl-diphosphatase, encoded by WP_027587253.1.
- 2 H+ + Undecaprenyl phosphate + UDPgalactose -> UMP + Undecaprenyl diphosphate galactose in the cytosol. Undecaprenol-phosphate galactosephosphotransferase, no gene assigned.